# Penicillin and cephalosporin biosynthesis - Qingshengfaniella alkalisoli
KEGG pathway lit00311
Organism: Qingshengfaniella alkalisoli (Prokaryotes > Bacteria > Alphaproteobacteria > Qingshengfaniella)
Genes are placed on KEGG's reference pathway by orthology. The organism may not use every step.
Only part of this genome's gene assignments is listed here.
Class: Metabolism > Biosynthesis of other secondary metabolites

[Reactions]
  Penicillin => Penicilloic acid. Penicillin + H2O <=> Penicilloic acid (R06363, EC 3.5.2.6). Catalysed by beta-lactamase class A: bla (FPZ52_06390).
